# One carbon pool by folate - Candidatus Bandiella euplotis
KEGG pathway bwf00670
Organism: Candidatus Bandiella euplotis (Prokaryotes > Bacteria > Alphaproteobacteria > Bandiella)
The steps and any description are KEGG's general ones. This genome's genes are matched to them by orthology.
Only part of this genome's gene assignments is listed here.
Class: Metabolism > Metabolism of cofactors and vitamins

## C1-unit interconversion, prokaryotes (module M00140, partly present)
Step 1: Tetrahydrofolate <=> 5,10-Methylenetetrahydrofolate. 5,10-Methylenetetrahydrofolate + Glycine + H2O <=> Tetrahydrofolate + L-Serine (R00945, EC 2.1.2.1). Catalysed by glycine hydroxymethyltransferase: Bandiella_00466.
Step 2: 5,10-Methylenetetrahydrofolate <=> 5,10-Methenyltetrahydrofolate. 5,10-Methylenetetrahydrofolate + NADP+ <=> 5,10-Methenyltetrahydrofolate + NADPH (R01220, EC 1.5.1.5). Catalysed by methylenetetrahydrofolate dehydrogenase (NADP+) / methenyltetrahydrofolate cyclohydrolase: Bandiella_00792.
Step 3: 5,10-Methenyltetrahydrofolate <=> 10-Formyltetrahydrofolate. 5,10-Methenyltetrahydrofolate + H2O <=> 10-Formyltetrahydrofolate + H+ (R01655, EC 3.5.4.9). Catalysed by methylenetetrahydrofolate dehydrogenase (NADP+) / methenyltetrahydrofolate cyclohydrolase: Bandiella_00792.
Step 4: 10-Formyltetrahydrofolate <=> Tetrahydrofolate. Reaction R00943.

## Further reactions
- L-Methionine => S-Adenosyl-L-methionine. Orthophosphate + Diphosphate + S-Adenosyl-L-methionine <=> ATP + L-Methionine + H2O (R00177, EC 2.5.1.6). Catalysed by S-adenosylmethionine synthetase: Bandiella_00055.
- 5,10-Methylenetetrahydrofolate <=> Tetrahydrofolate. 5,10-Methylenetetrahydrofolate + dUMP + NADPH + H+ <=> Tetrahydrofolate + dTMP + NADP+ (R06613, EC 2.1.1.148). Catalysed by thymidylate synthase (FAD): Bandiella_00224.

## Other genes on the map
- Bandiella_00519: Dihydrolipoyl dehydrogenase [K00382; EC 1.8.1.4]
- Bandiella_00743: Dihydrolipoyl dehydrogenase [K00382; EC 1.8.1.4]
